Thiamine metabolism in Leuconostoc pseudomesenteroides ERR2221296
Subsystem of AGORA2 Leuconostoc pseudomesenteroides ERR2221296, a genome-scale metabolic model of Leuconostoc pseudomesenteroides ERR2221296, version 2.01. It holds 5 reactions and 5 genes.
Reactions are grouped by the subsystem they have in other AGORA2 strains.

- 4-Methyl-5-(2-hydroxyethyl)-thiazole + ATP => 4-Methyl-5-(2-phosphoethyl)-thiazole + ADP + H+ in the cytoplasm. hydroxyethylthiazole kinase (EC 2.7.1.50), encoded by ERR2221296.contigs.RAST.CDS.1938.
- 2-Methyl-4-amino-5-hydroxymethylpyrimidine diphosphate + 4-Methyl-5-(2-phosphoethyl)-thiazole + H+ => Diphosphate + Thiamin monophosphate in the cytoplasm. thiamine-phosphate diphosphorylase (EC 2.5.1.3), encoded by ERR2221296.contigs.RAST.CDS.1940.
- 4-Amino-5-hydroxymethyl-2-methylpyrimidine + ATP => 4-Amino-2-methyl-5-phosphomethylpyrimidine + ADP + H+ in the cytoplasm. hydroxymethylpyrimidine kinase (ATP) (EC 2.7.1.49), encoded by ERR2221296.contigs.RAST.CDS.1434 or ERR2221296.contigs.RAST.CDS.1939.
- 4-Amino-2-methyl-5-phosphomethylpyrimidine + ATP => 2-Methyl-4-amino-5-hydroxymethylpyrimidine diphosphate + ADP in the cytoplasm. phosphomethylpyrimidine kinase (EC 2.7.4.7), encoded by ERR2221296.contigs.RAST.CDS.1939 or ERR2221296.contigs.RAST.CDS.1434.
- ATP + Thiamin => AMP + H+ + Thiamine diphosphate in the cytoplasm. Thiamin Pyrophosphokinase (Ec 2.7.6.2), encoded by ERR2221296.contigs.RAST.CDS.1171.